A KEGG organism pathway
Organism: Janibacter cremeus (Prokaryotes > Bacteria > Actinomycetota > Janibacter)
Genes are placed on KEGG's reference pathway by orthology. The organism may not use every step.
Only part of this genome's gene assignments is listed here.

Reactions
* 5-Fluoromuconolactone => 2-Maleylacetate. 5-Fluoromuconolactone + H2O <=> 2-Maleylacetate + Hydrofluoric acid (R08120, EC 3.1.1.45). Catalysed by carboxymethylenebutenolidase: O9K63_10535, O9K63_14585.
* 4-Fluoromuconolactone => 2-Maleylacetate. 4-Fluoromuconolactone + H2O <=> 2-Maleylacetate + Hydrofluoric acid (R08121, EC 3.1.1.45). Catalysed by carboxymethylenebutenolidase: O9K63_10535, O9K63_14585.

Name of this pathway: Fluorobenzoate degradation - Janibacter cremeus
KEGG pathway jcr00364
Class: Metabolism > Xenobiotics biodegradation and metabolism
